A KEGG organism pathway
Organism: Bacteroides thetaiotaomicron VPI-5482 (Prokaryotes > Bacteria > Bacteroidota > Bacteroides)
The steps and any description are KEGG's general ones. This genome's genes are matched to them by orthology.

Reaction sequence 1
1. Acetyl-[acyl-carrier protein] + Malonyl-[acyl-carrier protein] => Acetoacetyl-[acp]. Acetyl-[acyl-carrier protein] + Malonyl-[acyl-carrier protein] <=> Acetoacetyl-[acp] + CO2 + Acyl-carrier protein (R04355, EC 2.3.1.179). Catalysed by 3-oxoacyl-[acyl-carrier-protein] synthase II: BT_3358.
2. Acetoacetyl-[acp] <=> (3R)-3-Hydroxybutanoyl-[acyl-carrier protein]. (3R)-3-Hydroxybutanoyl-[acyl-carrier protein] + NADP+ <=> Acetoacetyl-[acp] + NADPH + H+ (R04533, EC 1.1.1.100). Catalysed by 3-oxoacyl-[acyl-carrier protein] reductase: BT_3771.
3. (3R)-3-Hydroxybutanoyl-[acyl-carrier protein] <=> But-2-enoyl-[acyl-carrier protein]. (3R)-3-Hydroxybutanoyl-[acyl-carrier protein] <=> But-2-enoyl-[acyl-carrier protein] + H2O (R04428, EC 4.2.1.59). Catalysed by UDP-3-O-[3-hydroxymyristoyl] N-acetylglucosamine deacetylase / 3-hydroxyacyl-[acyl-carrier-protein] dehydratase: BT_4206.
4. But-2-enoyl-[acyl-carrier protein] <=> Butyryl-[acp]. Butyryl-[acp] + NAD+ <=> But-2-enoyl-[acyl-carrier protein] + NADH + H+ (R04429, EC 1.3.1.9). Catalysed by enoyl-[acyl-carrier protein] reductase I: BT_4188; enoyl-[acyl-carrier protein] reductase II: BT_1555. Alternatively: Butyryl-[acp] + NADP+ <=> But-2-enoyl-[acyl-carrier protein] + NADPH + H+ (R04430, EC 1.3.1.10). Catalysed by enoyl-[acyl-carrier protein] reductase I: BT_4188.
5. Butyryl-[acp] + Malonyl-[acyl-carrier protein] => 3-Oxohexanoyl-[acp]. Butyryl-[acp] + Malonyl-[acyl-carrier protein] <=> 3-Oxohexanoyl-[acp] + CO2 + Acyl-carrier protein (R04952, EC 2.3.1.179). Catalysed by 3-oxoacyl-[acyl-carrier-protein] synthase II: BT_3358.
6. 3-Oxohexanoyl-[acp] <=> (3R)-3-Hydroxyhexanoyl-[acyl-carrier protein]. (3R)-3-Hydroxyhexanoyl-[acyl-carrier protein] + NADP+ <=> 3-Oxohexanoyl-[acp] + NADPH + H+ (R04953, EC 1.1.1.100). Catalysed by 3-oxoacyl-[acyl-carrier protein] reductase: BT_3771.
7. (3R)-3-Hydroxyhexanoyl-[acyl-carrier protein] <=> trans-Hex-2-enoyl-[acp]. (3R)-3-Hydroxyhexanoyl-[acyl-carrier protein] <=> trans-Hex-2-enoyl-[acp] + H2O (R04954, EC 4.2.1.59). Catalysed by UDP-3-O-[3-hydroxymyristoyl] N-acetylglucosamine deacetylase / 3-hydroxyacyl-[acyl-carrier-protein] dehydratase: BT_4206.
8. trans-Hex-2-enoyl-[acp] <=> Hexanoyl-[acp]. Hexanoyl-[acp] + NAD+ <=> trans-Hex-2-enoyl-[acp] + NADH + H+ (R04955, EC 1.3.1.9). Catalysed by enoyl-[acyl-carrier protein] reductase I: BT_4188; enoyl-[acyl-carrier protein] reductase II: BT_1555. Alternatively: Hexanoyl-[acp] + NADP+ <=> trans-Hex-2-enoyl-[acp] + NADPH + H+ (R04956, EC 1.3.1.10). Catalysed by enoyl-[acyl-carrier protein] reductase I: BT_4188.
9. Hexanoyl-[acp] + Malonyl-[acyl-carrier protein] => 3-Oxooctanoyl-[acp]. Hexanoyl-[acp] + Malonyl-[acyl-carrier protein] <=> 3-Oxooctanoyl-[acp] + CO2 + Acyl-carrier protein (R04957, EC 2.3.1.179). Catalysed by 3-oxoacyl-[acyl-carrier-protein] synthase II: BT_3358.
10. 3-Oxooctanoyl-[acp] <=> (3R)-3-Hydroxyoctanoyl-[acyl-carrier protein]. (3R)-3-Hydroxyoctanoyl-[acyl-carrier protein] + NADP+ <=> 3-Oxooctanoyl-[acp] + NADPH + H+ (R04536, EC 1.1.1.100). Catalysed by 3-oxoacyl-[acyl-carrier protein] reductase: BT_3771.
11. (3R)-3-Hydroxyoctanoyl-[acyl-carrier protein] <=> trans-Oct-2-enoyl-[acp]. (3R)-3-Hydroxyoctanoyl-[acyl-carrier protein] <=> trans-Oct-2-enoyl-[acp] + H2O (R04537, EC 4.2.1.59). Catalysed by UDP-3-O-[3-hydroxymyristoyl] N-acetylglucosamine deacetylase / 3-hydroxyacyl-[acyl-carrier-protein] dehydratase: BT_4206.
12. trans-Oct-2-enoyl-[acp] <=> Octanoyl-[acp]. Octanoyl-[acp] + NAD+ <=> trans-Oct-2-enoyl-[acp] + NADH + H+ (R04958, EC 1.3.1.9). Catalysed by enoyl-[acyl-carrier protein] reductase I: BT_4188; enoyl-[acyl-carrier protein] reductase II: BT_1555. Alternatively: Octanoyl-[acp] + NADP+ <=> trans-Oct-2-enoyl-[acp] + NADPH + H+ (R04959, EC 1.3.1.10). Catalysed by enoyl-[acyl-carrier protein] reductase I: BT_4188.
13. Octanoyl-[acp] + Malonyl-[acyl-carrier protein] => 3-Oxodecanoyl-[acp]. Octanoyl-[acp] + Malonyl-[acyl-carrier protein] <=> 3-Oxodecanoyl-[acp] + CO2 + Acyl-carrier protein (R04960, EC 2.3.1.179). Catalysed by 3-oxoacyl-[acyl-carrier-protein] synthase II: BT_3358.
14. 3-Oxodecanoyl-[acp] <=> (3R)-3-Hydroxydecanoyl-[acyl-carrier protein]. (3R)-3-Hydroxydecanoyl-[acyl-carrier protein] + NADP+ <=> 3-Oxodecanoyl-[acp] + NADPH (R04534, EC 1.1.1.100). Catalysed by 3-oxoacyl-[acyl-carrier protein] reductase: BT_3771.
15. (3R)-3-Hydroxydecanoyl-[acyl-carrier protein] <=> trans-Dec-2-enoyl-[acp]. (3R)-3-Hydroxydecanoyl-[acyl-carrier protein] <=> trans-Dec-2-enoyl-[acp] + H2O (R04535, EC 4.2.1.59). Catalysed by UDP-3-O-[3-hydroxymyristoyl] N-acetylglucosamine deacetylase / 3-hydroxyacyl-[acyl-carrier-protein] dehydratase: BT_4206.
16. trans-Dec-2-enoyl-[acp] <=> Decanoyl-[acp]. Decanoyl-[acp] + NAD+ <=> trans-Dec-2-enoyl-[acp] + NADH + H+ (R04961, EC 1.3.1.9). Catalysed by enoyl-[acyl-carrier protein] reductase I: BT_4188; enoyl-[acyl-carrier protein] reductase II: BT_1555. Alternatively: Decanoyl-[acp] + NADP+ <=> trans-Dec-2-enoyl-[acp] + NADPH + H+ (R04962, EC 1.3.1.10). Catalysed by enoyl-[acyl-carrier protein] reductase I: BT_4188.
17. Decanoyl-[acp] + Malonyl-[acyl-carrier protein] => 3-Oxododecanoyl-[acp]. Decanoyl-[acp] + Malonyl-[acyl-carrier protein] <=> 3-Oxododecanoyl-[acp] + CO2 + Acyl-carrier protein (R04963, EC 2.3.1.179). Catalysed by 3-oxoacyl-[acyl-carrier-protein] synthase II: BT_3358.
18. 3-Oxododecanoyl-[acp] <=> (3R)-3-Hydroxydodecanoyl-[acyl-carrier protein]. (3R)-3-Hydroxydodecanoyl-[acyl-carrier protein] + NADP+ <=> 3-Oxododecanoyl-[acp] + NADPH + H+ (R04964, EC 1.1.1.100). Catalysed by 3-oxoacyl-[acyl-carrier protein] reductase: BT_3771.
19. (3R)-3-Hydroxydodecanoyl-[acyl-carrier protein] <=> trans-Dodec-2-enoyl-[acp]. (3R)-3-Hydroxydodecanoyl-[acyl-carrier protein] <=> trans-Dodec-2-enoyl-[acp] + H2O (R04965, EC 4.2.1.59). Catalysed by UDP-3-O-[3-hydroxymyristoyl] N-acetylglucosamine deacetylase / 3-hydroxyacyl-[acyl-carrier-protein] dehydratase: BT_4206.
20. trans-Dodec-2-enoyl-[acp] <=> Dodecanoyl-[acyl-carrier protein]. Dodecanoyl-[acyl-carrier protein] + NAD+ <=> trans-Dodec-2-enoyl-[acp] + NADH + H+ (R04724, EC 1.3.1.9). Catalysed by enoyl-[acyl-carrier protein] reductase I: BT_4188; enoyl-[acyl-carrier protein] reductase II: BT_1555. Alternatively: Dodecanoyl-[acyl-carrier protein] + NADP+ <=> trans-Dodec-2-enoyl-[acp] + NADPH + H+ (R04725, EC 1.3.1.10). Catalysed by enoyl-[acyl-carrier protein] reductase I: BT_4188.
21. Dodecanoyl-[acyl-carrier protein] + Malonyl-[acyl-carrier protein] => 3-Oxotetradecanoyl-[acp]. Dodecanoyl-[acyl-carrier protein] + Malonyl-[acyl-carrier protein] <=> 3-Oxotetradecanoyl-[acp] + CO2 + Acyl-carrier protein (R04726, EC 2.3.1.179). Catalysed by 3-oxoacyl-[acyl-carrier-protein] synthase II: BT_3358.
22. 3-Oxotetradecanoyl-[acp] <=> (3R)-3-Hydroxytetradecanoyl-[acyl-carrier protein]. (3R)-3-Hydroxytetradecanoyl-[acyl-carrier protein] + NADP+ <=> 3-Oxotetradecanoyl-[acp] + NADPH + H+ (R04566, EC 1.1.1.100). Catalysed by 3-oxoacyl-[acyl-carrier protein] reductase: BT_3771.
23. (3R)-3-Hydroxytetradecanoyl-[acyl-carrier protein] <=> trans-Tetradec-2-enoyl-[acp]. (3R)-3-Hydroxytetradecanoyl-[acyl-carrier protein] <=> trans-Tetradec-2-enoyl-[acp] + H2O (R04568, EC 4.2.1.59). Catalysed by UDP-3-O-[3-hydroxymyristoyl] N-acetylglucosamine deacetylase / 3-hydroxyacyl-[acyl-carrier-protein] dehydratase: BT_4206.
24. trans-Tetradec-2-enoyl-[acp] <=> Tetradecanoyl-[acp]. Tetradecanoyl-[acp] + NAD+ <=> trans-Tetradec-2-enoyl-[acp] + NADH + H+ (R04966, EC 1.3.1.9). Catalysed by enoyl-[acyl-carrier protein] reductase I: BT_4188; enoyl-[acyl-carrier protein] reductase II: BT_1555. Alternatively: Tetradecanoyl-[acp] + NADP+ <=> trans-Tetradec-2-enoyl-[acp] + NADPH + H+ (R04967, EC 1.3.1.10). Catalysed by enoyl-[acyl-carrier protein] reductase I: BT_4188.
25. Tetradecanoyl-[acp] + Malonyl-[acyl-carrier protein] => 3-Oxohexadecanoyl-[acp]. Tetradecanoyl-[acp] + Malonyl-[acyl-carrier protein] <=> 3-Oxohexadecanoyl-[acp] + CO2 + Acyl-carrier protein (R04968, EC 2.3.1.179). Catalysed by 3-oxoacyl-[acyl-carrier-protein] synthase II: BT_3358.
26. 3-Oxohexadecanoyl-[acp] <=> (3R)-3-Hydroxypalmitoyl-[acyl-carrier protein]. (3R)-3-Hydroxypalmitoyl-[acyl-carrier protein] + NADP+ <=> 3-Oxohexadecanoyl-[acp] + NADPH + H+ (R04543, EC 1.1.1.100). Catalysed by 3-oxoacyl-[acyl-carrier protein] reductase: BT_3771.
27. (3R)-3-Hydroxypalmitoyl-[acyl-carrier protein] <=> trans-Hexadec-2-enoyl-[acp]. (3R)-3-Hydroxypalmitoyl-[acyl-carrier protein] <=> trans-Hexadec-2-enoyl-[acp] + H2O (R04544, EC 4.2.1.59). Catalysed by UDP-3-O-[3-hydroxymyristoyl] N-acetylglucosamine deacetylase / 3-hydroxyacyl-[acyl-carrier-protein] dehydratase: BT_4206.
28. trans-Hexadec-2-enoyl-[acp] <=> Hexadecanoyl-[acp]. Hexadecanoyl-[acp] + NAD+ <=> trans-Hexadec-2-enoyl-[acp] + NADH + H+ (R04969, EC 1.3.1.9). Catalysed by enoyl-[acyl-carrier protein] reductase I: BT_4188; enoyl-[acyl-carrier protein] reductase II: BT_1555. Alternatively: Hexadecanoyl-[acp] + NADP+ <=> trans-Hexadec-2-enoyl-[acp] + NADPH + H+ (R04970, EC 1.3.1.10). Catalysed by enoyl-[acyl-carrier protein] reductase I: BT_4188.

Reaction sequence 2 (genes listed for only part of it)
1. Acetyl-CoA <=> Malonyl-CoA. ATP + Acetyl-CoA + HCO3- <=> ADP + Orthophosphate + Malonyl-CoA (R00742, EC 6.4.1.2). Catalysed by acetyl-CoA carboxylase, biotin carboxylase subunit: BT_1449, BT_1915.
2. Malonyl-CoA => Malonyl-[acyl-carrier protein]. Malonyl-CoA + Acyl-carrier protein <=> CoA + Malonyl-[acyl-carrier protein] (R01626, EC 2.3.1.39). Catalysed by [acyl-carrier-protein] S-malonyltransferase: BT_0789.
3. From the substrate of step 1: Acetyl-CoA => Acetyl-[acyl-carrier protein]. Reaction R01624. No gene is listed for this step.
4. Acetyl-[acyl-carrier protein] + Malonyl-[acyl-carrier protein] => Acetoacetyl-[acp]. Reaction R04355 (BT_3358), as in step 1 of reaction sequence 1.
  Alternative to steps 3-4: Acetyl-CoA + Malonyl-[acyl-carrier protein] => Acetoacetyl-[acp]. Acetyl-CoA + Malonyl-[acyl-carrier protein] <=> Acetoacetyl-[acp] + CoA + CO2 (R10707, EC 2.3.1.180). Catalysed by 3-oxoacyl-[acyl-carrier-protein] synthase III: BT_0122, BT_3834.

Further reactions
  Hexadecanoic acid => Palmitoyl-CoA. ATP + Hexadecanoic acid + CoA <=> AMP + Palmitoyl-CoA + Diphosphate (R01280, EC 6.2.1.3). Catalysed by long-chain-fatty-acid---CoA ligase: BT_0684, BT_1226, BT_2154, BT_3550.
  Acyl-[acyl-carrier protein] + Malonyl-[acyl-carrier protein] => 3-Oxoacyl-[acyl-carrier protein]. Acyl-[acyl-carrier protein] + Malonyl-[acyl-carrier protein] <=> 3-Oxoacyl-[acyl-carrier protein] + CO2 + Acyl-carrier protein (R02768, EC 2.3.1.179). Catalysed by 3-oxoacyl-[acyl-carrier-protein] synthase II: BT_3358.
  3-Oxoacyl-[acyl-carrier protein] <=> (3R)-3-Hydroxyacyl-[acyl-carrier protein]. (3R)-3-Hydroxyacyl-[acyl-carrier protein] + NADP+ <=> 3-Oxoacyl-[acyl-carrier protein] + NADPH + H+ (R02767, EC 1.1.1.100). Catalysed by 3-oxoacyl-[acyl-carrier protein] reductase: BT_3771.
  (3R)-3-Hydroxyacyl-[acyl-carrier protein] <=> trans-2,3-Dehydroacyl-[acyl-carrier protein]. (3R)-3-Hydroxyacyl-[acyl-carrier protein] <=> trans-2,3-Dehydroacyl-[acyl-carrier protein] + H2O (R10208, EC 4.2.1.59). Catalysed by UDP-3-O-[3-hydroxymyristoyl] N-acetylglucosamine deacetylase / 3-hydroxyacyl-[acyl-carrier-protein] dehydratase: BT_4206.
  trans-2,3-Dehydroacyl-[acyl-carrier protein] <=> Acyl-[acyl-carrier protein]. Acyl-[acyl-carrier protein] + NAD+ <=> trans-2,3-Dehydroacyl-[acyl-carrier protein] + NADH + H+ (R01403, EC 1.3.1.9). Catalysed by enoyl-[acyl-carrier protein] reductase I: BT_4188; enoyl-[acyl-carrier protein] reductase II: BT_1555.
  trans-2,3-Dehydroacyl-[acyl-carrier protein] <=> Acyl-[acyl-carrier protein]. Acyl-[acyl-carrier protein] + NADP+ <=> trans-2,3-Dehydroacyl-[acyl-carrier protein] + NADPH + H+ (R01404, EC 1.3.1.10). Catalysed by enoyl-[acyl-carrier protein] reductase I: BT_4188.
  Hexadecanoyl-[acp] + Malonyl-[acyl-carrier protein] => 3-Oxostearoyl-[acp]. Hexadecanoyl-[acp] + Malonyl-[acyl-carrier protein] <=> 3-Oxostearoyl-[acp] + Acyl-carrier protein + CO2 (R07762, EC 2.3.1.179). Catalysed by 3-oxoacyl-[acyl-carrier-protein] synthase II: BT_3358.
  3-Oxostearoyl-[acp] <=> (3R)-3-Hydroxyoctadecanoyl-[acyl-carrier protein]. 3-Oxostearoyl-[acp] + NADPH + H+ <=> (3R)-3-Hydroxyoctadecanoyl-[acyl-carrier protein] + NADP+ (R07763, EC 1.1.1.100). Catalysed by 3-oxoacyl-[acyl-carrier protein] reductase: BT_3771.
  (2E)-Octadecenoyl-[acp] <=> Octadecanoyl-[acyl-carrier protein]. (2E)-Octadecenoyl-[acp] + NADH + H+ <=> Octadecanoyl-[acyl-carrier protein] + NAD+ (R07765, EC 1.3.1.9). Catalysed by enoyl-[acyl-carrier protein] reductase I: BT_4188; enoyl-[acyl-carrier protein] reductase II: BT_1555.
  Long-chain fatty acid => Long-chain acyl-CoA. ATP + Long-chain fatty acid + CoA <=> AMP + Diphosphate + Long-chain acyl-CoA (R00390, EC 6.2.1.3). Catalysed by long-chain-fatty-acid---CoA ligase: BT_0684, BT_1226, BT_2154, BT_3550.

Other genes on the map
  BT_3359: acyl carrier protein [K02078]

The pathway described above: Fatty acid biosynthesis - Bacteroides thetaiotaomicron VPI-5482
KEGG pathway bth00061
Class: Metabolism > Lipid metabolism

Modules complete in this genome
  beta-Oxidation, acyl-CoA synthesis (M00086)
  Fatty acid biosynthesis, elongation (M00083)
